D-glycero-D-manno-heptose 7-phosphate biosynthesis in Vibrio renipiscarius

Class: Carbohydrate biosynthesis. Proteins placed by automatic annotation (unreviewed entries).

Sub-pathway: D-glycero-alpha-D-manno-heptose 7-phosphate and D-glycero-beta-D-manno-heptose 7-phosphate from sedoheptulose 7-phosphate
Step 1 of 1: D-sedoheptulose-7-phosphate isomerase (EC 5.3.1.28). Genes: gmhA (OJ16_07860, A0A0C2JPZ2), gmhA (OJ16_03620, A0A0C2P1R1)
  2 D-sedoheptulose 7-phosphate = D-glycero-alpha-D-manno-heptose 7-phosphate + D-glycero-beta-D-manno-heptose 7-phosphate [RHEA:27489]
